Oxidative Phosphorylation in Clostridium estertheticum subsp estertheticum DSM 8809
Subsystem of EMBL GEMs Clostridium estertheticum subsp estertheticum DSM 8809, a genome-scale metabolic model of Clostridium estertheticum subsp estertheticum DSM 8809. It holds 4 reactions and 5 genes.
The model file names no subsystems; reactions are grouped by the subsystem or pathway that their identifiers have in BiGG, VMH, KEGG or MetaCyc, so a group may be only a fragment of its pathway.

1. Calcium transport via ABC system (CA2abc), EC 3.6.3.8
   ATP [cytosol] + H2O [cytosol] + Calcium [extracellular space] -> ADP [cytosol] + Calcium [cytosol] + H+ [cytosol] + Phosphate [cytosol]
   Genes: WP_071614140.1

2. Nitrite Reductase (NADH) (NTRIR2x), EC 1.7.1.4
   5 H+ + 3 NADH + Nitrite -> 2 H2O + 3 NAD+ + Ammonium  (cytosol)
   Genes: LL032_RS08825

3. QRr
   H+ + NADPH + Ubiquinone -> NADP+ + Ubiquinol  (cytosol)
   Genes: LL032_RS21510

4. Thioredoxin reductase (NADPH) (TRDR), EC 1.8.1.9
   H+ + NADPH + Oxidized thioredoxin -> NADP+ + Reduced thioredoxin  (cytosol)
   Genes: trxB or LL032_RS09840